Histidine metabolism in Brachyspira aalborgi PC390II
Subsystem of AGORA2 Brachyspira aalborgi PC390II, a genome-scale metabolic model of Brachyspira aalborgi PC390II, version 2.01. It holds 10 reactions and 10 genes.

1. ATP phosphoribosyltransferase, EC 2.4.2.17
   ATP + 5-Phospho-alpha-D-ribose 1-diphosphate → Diphosphate + 1-(5-Phosphoribosyl)-ATP  (cytosol)
   Genes: Brachyspira_aalborgi_PC390II__.RAST.CDS.2051 or (unknown gene and Brachyspira_aalborgi_PC390II__.RAST.CDS.1939)

2. phosphoribosyl-ATP pyrophosphatase, EC 3.6.1.31
   H2O + 1-(5-Phosphoribosyl)-ATP → H+ + Diphosphate + 1-(5-Phosphoribosyl)-AMP  (cytosol)
   Genes: Brachyspira_aalborgi_PC390II__.RAST.CDS.2297 and Brachyspira_aalborgi_PC390II__.RAST.CDS.2297

3. phosphoribosyl-AMP cyclohydrolase, EC 3.5.4.19
   H2O + 1-(5-Phosphoribosyl)-AMP → 1-(5-Phosphoribosyl)-5-[(5-phosphoribosylamino)methylideneamino]imidazole-4-carboxamide  (cytosol)
   Genes: Brachyspira_aalborgi_PC390II__.RAST.CDS.2297 and Brachyspira_aalborgi_PC390II__.RAST.CDS.2297

4. 1-(5-phosphoribosyl)-5-[(5-phosphoribosylamino)methylideneamino)imidazole-4-carboxamide isomerase, EC 5.3.1.16
   1-(5-Phosphoribosyl)-5-[(5-phosphoribosylamino)methylideneamino]imidazole-4-carboxamide ⇌ 5-[(5-phospho-1-deoxyribulos-1-ylamino)methylideneamino]-1-(5-phosphoribosyl)imidazole-4-carboxamide  (cytosol)
   Genes: Brachyspira_aalborgi_PC390II__.RAST.CDS.2295

5. Imidazole-glycerol-3-phosphate synthase, EC 2.4.2.-
   L-glutamine + 5-[(5-phospho-1-deoxyribulos-1-ylamino)methylideneamino]-1-(5-phosphoribosyl)imidazole-4-carboxamide → 5-Amino-1-(5-Phospho-D-ribosyl)imidazole-4-carboxamide + D-erythro-1-(Imidazol-4-yl)glycerol 3-phosphate + L-glutamate + H+  (cytosol)
   Genes: Brachyspira_aalborgi_PC390II__.RAST.CDS.2296 and Brachyspira_aalborgi_PC390II__.RAST.CDS.2294

6. imidazoleglycerol-phosphate dehydratase, EC 4.2.1.19
   D-erythro-1-(Imidazol-4-yl)glycerol 3-phosphate → H2O + 3-(Imidazol-4-yl)-2-oxopropyl phosphate  (cytosol)
   Genes: Brachyspira_aalborgi_PC390II__.RAST.CDS.2293

7. Histidinol-phosphate aminotransferase (EC 2.6.1.9)
   2-Oxoglutarate + L-Histidinol phosphate ⇌ L-glutamate + 3-(Imidazol-4-yl)-2-oxopropyl phosphate  (cytosol)
   Genes: Brachyspira_aalborgi_PC390II__.RAST.CDS.2292 and unknown gene

8. histidinol-phosphatase, EC 3.1.3.15
   H2O + L-Histidinol phosphate → L-Histidinol + phosphate  (cytosol)
   Genes: Brachyspira_aalborgi_PC390II__.RAST.CDS.1628

9. L-histidinol:NAD+ oxidoreductase
   L-Histidinol + NAD+ ⇌ H+ + L-Histidinal + NADH  (cytosol)
   Genes: Brachyspira_aalborgi_PC390II__.RAST.CDS.2050

10. L-histidinal:NAD+ oxidoreductase
   H2O + L-Histidinal + NAD+ → 2 H+ + L-histidine + NADH  (cytosol)
   Genes: Brachyspira_aalborgi_PC390II__.RAST.CDS.2050